Valine, leucine and isoleucine degradation - Neisseria animalis
KEGG pathway naq00280
Organism: Neisseria animalis (Prokaryotes > Bacteria > Betaproteobacteria > Neisseria)
Projected from a reference pathway through KEGG orthologs, so not all of it need apply to this organism.
Class: Metabolism > Amino acid metabolism

## Reactions
- L-Leucine <=> 4-Methyl-2-oxopentanoate. L-Leucine + 2-Oxoglutarate <=> 4-Methyl-2-oxopentanoate + L-Glutamate (R01090, EC 2.6.1.42). Catalysed by branched-chain amino acid aminotransferase: ilvE (D0T90_01000).
- Enzyme N6-(dihydrolipoyl)lysine => Enzyme N6-(lipoyl)lysine. Enzyme N6-(dihydrolipoyl)lysine + NAD+ <=> Enzyme N6-(lipoyl)lysine + NADH + H+ (R07618, EC 1.8.1.4). Catalysed by dihydrolipoyl dehydrogenase: lpdA (D0T90_02215), D0T90_08540, lpdA (D0T90_09980).
- (S)-3-Hydroxyisobutyrate <=> (S)-Methylmalonate semialdehyde. (S)-3-Hydroxyisobutyrate + NAD+ <=> (S)-Methylmalonate semialdehyde + NADH + H+ (R05066, EC 1.1.1.31). Catalysed by 3-hydroxyisobutyrate dehydrogenase: mmsB (D0T90_02365), D0T90_08315.
- (S)-Methylmalonate semialdehyde => Methylmalonate. (S)-Methylmalonate semialdehyde + NAD+ + H2O <=> Methylmalonate + NADH + H+ (R03869, EC 1.2.1.3). Catalysed by aldehyde dehydrogenase (NAD+): D0T90_07360.
- L-Valine <=> 3-Methyl-2-oxobutanoic acid. L-Valine + 2-Oxoglutarate <=> 3-Methyl-2-oxobutanoic acid + L-Glutamate (R01214, EC 2.6.1.42). Catalysed by branched-chain amino acid aminotransferase: ilvE.
- 2-Methyl-3-oxopropanoate => Propanoyl-CoA. 2-Methyl-3-oxopropanoate + CoA + NAD+ <=> Propanoyl-CoA + CO2 + NADH + H+ (R00922, EC 1.2.1.27). Catalysed by malonate-semialdehyde dehydrogenase (acetylating) / methylmalonate-semialdehyde dehydrogenase: mmsA (D0T90_02360).
- L-Isoleucine <=> (S)-3-Methyl-2-oxopentanoic acid. L-Isoleucine + 2-Oxoglutarate <=> (S)-3-Methyl-2-oxopentanoic acid + L-Glutamate (R02199, EC 2.6.1.42). Catalysed by branched-chain amino acid aminotransferase: ilvE.

## Compounds on the reference map, across all species
Acetyl-CoA; Thiamin diphosphate; Succinyl-CoA; Propanoyl-CoA; L-Leucine; 3-Methyl-2-oxobutanoic acid; Acetoacetate; L-Valine; 4-Methyl-2-oxopentanoate; Acetoacetyl-CoA; 2-Methyl-3-oxopropanoate; (S)-3-Hydroxy-3-methylglutaryl-CoA; L-Isoleucine; 2-Methylpropanoyl-CoA; (S)-3-Methyl-2-oxopentanoic acid; (S)-Methylmalonyl-CoA; (R)-3-Amino-2-methylpropanoate; (R)-Methylmalonyl-CoA; Methylmalonate; 3-Methylbutanoyl-CoA; 3-Methylcrotonyl-CoA; 3-Methylglutaconyl-CoA; L-3-Aminoisobutanoate; 2-Methylacetoacetyl-CoA; 2-Methylbut-2-enoyl-CoA; 2-Methylprop-2-enoyl-CoA; (2S,3S)-3-Hydroxy-2-methylbutanoyl-CoA; Branched chain fatty acid; 3-Hydroxyisovaleryl-CoA; (S)-3-Hydroxyisobutyryl-CoA; (S)-3-Hydroxyisobutyrate; (S)-Methylmalonate semialdehyde; Enzyme N6-(lipoyl)lysine; Enzyme N6-(dihydrolipoyl)lysine; 3-Methyl-1-hydroxybutyl-ThPP; [Dihydrolipoyllysine-residue (2-methylpropanoyl)transferase] S-(3-methylbutanoyl)dihydrolipoyllysine; 2-Methyl-1-hydroxypropyl-ThPP; [Dihydrolipoyllysine-residue (2-methylpropanoyl)transferase] S-(2-methylpropanoyl)dihydrolipoyllysine; 2-Methyl-1-hydroxybutyl-ThPP; [Dihydrolipoyllysine-residue (2-methylpropanoyl)transferase] S-(2-methylbutanoyl)dihydrolipoyllysine; (S)-2-Methylbutanoyl-CoA; 3-Hydroxyisovalerate

## Related pathways
- Citrate cycle (TCA cycle); Pyrimidine metabolism; Valine, leucine and isoleucine biosynthesis; Propanoate metabolism; Terpenoid backbone biosynthesis
